# Cellular respiration > oxidative phosphorylation > NADH dehydrogenase complex > non-core modules > component NDUFC2

Organism: Oryza alta
Source: MapMan bin assignment (PLAZA 5.0)

Genes assigned to this bin (2):
- GWHGAZTO043969
- GWHGAZTO091513

Identifier: 2.4.1.4.7
Parent bin: Cellular respiration > oxidative phosphorylation > NADH dehydrogenase complex > non-core modules
